Organism: Xenorhabdus bovienii str. kraussei Quebec. Proteins placed by automatic annotation (unreviewed entries).

Member: phosphatidylglycerol--prolipoprotein diacylglyceryl transferase (EC 2.5.1.145). Genes: lgt (XBKQ1_2900010, A0A077P9D8)
  L-cysteinyl-[prolipoprotein] + a 1,2-diacyl-sn-glycero-3-phospho-(1'-sn-glycerol) = an S-1,2-diacyl-sn-glyceryl-L-cysteinyl-[prolipoprotein] + sn-glycerol 1-phosphate + H(+) [RHEA:56712]

Pathway: lipoprotein biosynthesis (diacylglyceryl transfer) (protein modification) in Xenorhabdus bovienii str. kraussei Quebec.
